A KEGG organism pathway
Organism: Agrococcus phoenicis (Prokaryotes > Bacteria > Actinomycetota > Agrococcus)
The steps and any description are KEGG's general ones. This genome's genes are matched to them by orthology.
Only part of this genome's gene assignments is listed here.

[Reactions]
* (2S,3R)-3-Hydroxybutane-1,2,3-tricarboxylate <=> Succinate. (2S,3R)-3-Hydroxybutane-1,2,3-tricarboxylate <=> Pyruvate + Succinate (R00409, EC 4.1.3.30). Catalysed by methylisocitrate lyase: prpB (AA0Z99_08295).
* Propanoyl-CoA <=> Propionyladenylate. Propionyladenylate + CoA <=> AMP + Propanoyl-CoA (R00926, EC 6.2.1.1). Catalysed by acetyl-CoA synthetase: acs (AA0Z99_00955).
* Propionyladenylate <=> Propanoate. ATP + Propanoate <=> Diphosphate + Propionyladenylate (R01354, EC 6.2.1.1). Catalysed by acetyl-CoA synthetase: acs.
* Enzyme N6-(dihydrolipoyl)lysine => Enzyme N6-(lipoyl)lysine. Enzyme N6-(dihydrolipoyl)lysine + NAD+ <=> Enzyme N6-(lipoyl)lysine + NADH + H+ (R07618, EC 1.8.1.4). Catalysed by dihydrolipoyl dehydrogenase: lpdA (AA0Z99_04205).
* Succinate <=> Succinyl-CoA. ATP + Succinate + CoA <=> ADP + Orthophosphate + Succinyl-CoA (R00405, EC 6.2.1.5). Catalysed by succinyl-CoA synthetase alpha subunit: sucD (AA0Z99_09240); succinyl-CoA synthetase beta subunit: sucC (AA0Z99_09245).

The pathway described above: Propanoate metabolism - Agrococcus phoenicis
KEGG pathway aphn00640
Class: Metabolism > Carbohydrate metabolism
